PpGpp biosynthesis in Saccharothrix tamanrassetensis

Class: Purine metabolism. Proteins placed by automatic annotation (unreviewed entries).

Sub-pathway: ppGpp from GTP
Step 1 of 2: GTP diphosphokinase (EC 2.7.6.5). Genes: FHS29_006087 (A0A841CVR5)
  GTP + ATP = guanosine 3'-diphosphate 5'-triphosphate + AMP [RHEA:22088]
